Lysosome - Austrofundulus limnaeus (annual killifish)
KEGG pathway alim04142
Organism: Austrofundulus limnaeus (annual killifish) (Eukaryotes > Animals > Fishes > other Teleostei)
The steps and any description are KEGG's general ones. This genome's genes are matched to them by orthology.
Class: Cellular Processes > Transport and catabolism

Lysosomes are membrane-delimited organelles in animal cells serving as the cell's main digestive compartment to which all sorts of macromolecules are delivered for degradation. They contain more than 40 hydrolases in an acidic environment (pH of about 5). After synthesis in the ER, lysosomal enzymes are decorated with mannose-6-phosphate residues, which are recognized by mannose-6-phosphate receptors in the trans-Golgi network. They are packaged into clathrin-coated vesicles and are transported to late endosomes. Substances for digestion are acquired by the lysosomes via a series of processes including endocytosis, phagocytosis, and autophagy.

## Genes
- atp6v0a1a (106528122): V-type proton ATPase 116 kDa subunit a isoform 1 isoform X1 [K02154]
- atp6v0a1b (106532937): V-type proton ATPase 116 kDa subunit a isoform 1-like isoform X1 [K02154]
- atp6v0a2b (106521672): V-type proton ATPase 116 kDa subunit a isoform 2 [K02154]
- tcirg1b (106517239): V-type proton ATPase 116 kDa subunit a isoform 3-like isoform X1 [K02154]
- atp6v0a2a (106514499): V-type proton ATPase 116 kDa subunit a isoform 2-like [K02154]
- atp6v0d1 (106526755): V-type proton ATPase subunit d 1 [K02146]
- 106534494: V-type proton ATPase subunit d 1-like [K02146]
- atp6v1h (106524526): V-type proton ATPase subunit H [K02144]
- 106535376: V-type proton ATPase subunit S1-like [K03662]
- atp6ap1a (106533687): V-type proton ATPase subunit S1-like [K03662]
- atp6v0ca (106516477): V-type proton ATPase 16 kDa proteolipid subunit [K02155]
- atp6v0cb (106517404): V-type proton ATPase 16 kDa proteolipid subunit [K02155]
- atp6v0b (106532869): V-type proton ATPase 21 kDa proteolipid subunit [K03661]
- dmxl1 (106513676): dmX-like protein 1 isoform X1 [K24155]
- dmxl2 (106530931): dmX-like protein 2 [K24155]
- 106536389: dmX-like protein 2 isoform X1 [K24155]
- wdr7 (106530893): WD repeat-containing protein 7 [K24738]
- ncoa7b (106516934): nuclear receptor coactivator 7-like isoform X1 [K25442]
- si:ch211-15d5.11 (106522066): nuclear receptor coactivator 7-like [K25442]
- ctsa (106531749): lysosomal protective protein [K13289; EC 3.4.16.5]
- si:ch211-122f10.4 (106532157): lysosomal protective protein-like [K13289; EC 3.4.16.5]
- ctsba (106523671): cathepsin B [K01363; EC 3.4.22.1]
- ctsbb (106516844): cathepsin B-like [K01363; EC 3.4.22.1]
- ctsc (106517256): dipeptidyl peptidase 1 [K01275; EC 3.4.14.1]
- napsa (106520647): cathepsin D-like [K01379; EC 3.4.23.5]
- 106537140: cathepsin D [K01379; EC 3.4.23.5]
- 106532654: cathepsin D-like [K01379; EC 3.4.23.5]
- nots (106532841): cathepsin E-like isoform X1 [K01382; EC 3.4.23.34]
- 106528385: cathepsin L-like [K01373; EC 3.4.22.41]
- 106518961: cathepsin L-like [K01373; EC 3.4.22.41]
- ctsh (106514343): pro-cathepsin H [K01366; EC 3.4.22.16]
- 106518967: pro-cathepsin H-like [K01366; EC 3.4.22.16]
- ctsk (106524066): cathepsin K-like [K01371; EC 3.4.22.38]
- cts12 (106534848): cathepsin L1-like [K01365; EC 3.4.22.15]
- 106510770: cathepsin L1-like [K01365; EC 3.4.22.15]
- 106533257: cathepsin L1-like [K01365; EC 3.4.22.15]
- ctsl.1 (106522442): cathepsin L1-like isoform X1 [K01365; EC 3.4.22.15]
- ctso (106536424): cathepsin O [K01374; EC 3.4.22.42]
- ctss1 (106518088): cathepsin L1-like [K01368; EC 3.4.22.27]
- ctss2.1 (106524065): cathepsin S-like [K01368; EC 3.4.22.27]
- ctsz (106513222): cathepsin Z [K08568; EC 3.4.18.1]
- 106533483: cathepsin Z-like [K08568; EC 3.4.18.1]
- 106520731: cathepsin Z-like [K08568; EC 3.4.18.1]
- 106520732: cathepsin Z-like [K08568; EC 3.4.18.1]
- 106525878: cathepsin Z-like [K08568; EC 3.4.18.1]
- lgmn (106533809): legumain [K01369; EC 3.4.22.34]
- tpp1 (106521394): tripeptidyl-peptidase 1 [K01279; EC 3.4.14.9]
- gla (106514532): alpha-galactosidase A [K01189; EC 3.2.1.22]
- glb1 (106517036): beta-galactosidase isoform X1 [K12309; EC 3.2.1.23]
- gaa (106518748): lysosomal alpha-glucosidase [K12316; EC 3.2.1.20]
- gaa2 (106522707): lysosomal alpha-glucosidase-like [K12316; EC 3.2.1.20]
- gba1 (106531574): glucosylceramidase [K01201; EC 3.2.1.45]
- idua (106529500): alpha-L-iduronidase [K01217; EC 3.2.1.76]
- naga (106520049): alpha-N-acetylgalactosaminidase [K01204; EC 3.2.1.49]
- naglu (106518992): alpha-N-acetylglucosaminidase [K01205; EC 3.2.1.50]
- galcb (106519976): galactocerebrosidase [K01202; EC 3.2.1.46]
- gusb (106525415): beta-glucuronidase [K01195; EC 3.2.1.31]
- fuca2 (106532196): plasma alpha-L-fucosidase [K01206; EC 3.2.1.51]
- fuca1 (106532073): tissue alpha-L-fucosidase [K01206; EC 3.2.1.51]
- hexb (106510822): beta-hexosaminidase subunit beta-like [K12373; EC 3.2.1.52]
- hexa (106514396): beta-hexosaminidase subunit alpha-like [K12373; EC 3.2.1.52]
- manba (106524290): beta-mannosidase [K01192; EC 3.2.1.25]
- man2b1 (106527227): lysosomal alpha-mannosidase [K12311; EC 3.2.1.24]
- 106520830: sialidase-1-like [K01186; EC 3.2.1.18]
- 106520833: sialidase-1-like [K01186; EC 3.2.1.18]
- hyal1 (106516188): hyaluronidase-1-like [K01197; EC 3.2.1.35]
- hyal2a (106516190): hyaluronidase-2 [K01197; EC 3.2.1.35]
- hyal2b (106516068): hyaluronidase-2-like [K01197; EC 3.2.1.35]
- spam1 (106517222): hyaluronidase PH-20-like [K01197; EC 3.2.1.35]
- hyal4 (106517223): hyaluronidase-4-like [K01197; EC 3.2.1.35]
- hyal6 (106517224): hyaluronidase-1-like [K01197; EC 3.2.1.35]
- hyal3 (106513082): hyaluronidase-3-like [K01197; EC 3.2.1.35]
- 106531729: hyaluronidase-2-like [K01197; EC 3.2.1.35]
- arsa (106520311): arylsulfatase A [K01134; EC 3.1.6.8]
- arsb (106515071): arylsulfatase B [K01135; EC 3.1.6.12]
- arsg (106528799): arylsulfatase G isoform X1 [K12381; EC 3.1.6.-]
- galns (106535460): N-acetylgalactosamine-6-sulfatase [K01132; EC 3.1.6.4]
- galns (106513999): N-acetylgalactosamine-6-sulfatase-like [K01132; EC 3.1.6.4]
- gnsb (106526380): N-acetylglucosamine-6-sulfatase-like [K01137; EC 3.1.6.14]
- gnsa (106524433): N-acetylglucosamine-6-sulfatase [K01137; EC 3.1.6.14]
- ids (106533195): iduronate 2-sulfatase [K01136; EC 3.1.6.13]
- sgsh (106534568): N-sulphoglucosamine sulphohydrolase [K01565; EC 3.10.1.1]
- lipf (106528199): lysosomal acid lipase/cholesteryl ester hydrolase-like [K01052; EC 3.1.1.13]
- pla2g15 (106520219): group XV phospholipase A2-like [K06129; EC 3.1.1.5]
- dnase2b (106511353): deoxyribonuclease-2-beta [K01158; EC 3.1.22.1]
- 106511383: deoxyribonuclease-2-alpha-like isoform X1 [K01158; EC 3.1.22.1]
- dnase2 (106510744): deoxyribonuclease-2-alpha-like [K01158; EC 3.1.22.1]
- 106523070: deoxyribonuclease-2-alpha-like [K01158; EC 3.1.22.1]
- acp2 (106519161): lysosomal acid phosphatase isoform X1 [K14410; EC 3.1.3.2]
- acp5a (106526932): tartrate-resistant acid phosphatase type 5 [K14379; EC 3.1.3.2]
- smpd1 (106514117): sphingomyelin phosphodiesterase [K12350; EC 3.1.4.12]
- asah1b (106525838): acid ceramidase [K12348; EC 3.5.1.23]
- aga (106513252): N(4)-(beta-N-acetylglucosaminyl)-L-asparaginase isoform X1 [K01444; EC 3.5.1.26]
- sftpbb (106523777): pulmonary surfactant-associated protein B [K12382]
- psap (106515929): prosaposin isoform X1 [K12382]
- sftpba (106514507): prosaposin-like [K12382]
- gm2a (106533716): ganglioside GM2 activator [K12383]
- ppt1 (106510754): palmitoyl-protein thioesterase 1 isoform X1 [K01074; EC 3.1.2.22]
- 106532611: lysosomal thioesterase PPT2-like [K01074; EC 3.1.2.22]
- ppt2b (106520838): lysosomal thioesterase PPT2 [K01074; EC 3.1.2.22]
- lamp2 (106514721): lysosome-associated membrane glycoprotein 2 isoform X1 [K06528]
- lamp1b (106519815): lysosome-associated membrane glycoprotein 1-like [K06528]
- lamp1a (106535921): lysosome-associated membrane glycoprotein 1 [K06528]
- 106531480: hepatitis A virus cellular receptor 1-like [K06562]
- lamp3 (106526081): lysosome-associated membrane glycoprotein 3-like [K06562]
- cd63 (106522966): CD63 antigen [K06497]
- 106516943: CD63 antigen-like [K06497]
- scarb2 (106516233): lysosome membrane protein 2 [K12384]
- scarb2c (106514528): lysosome membrane protein 2-like [K12384]
- scarb2a (106528928): lysosome membrane protein 2-like [K12384]
- npc1 (106533041): Niemann-Pick C1 protein [K12385]
- npc2 (106520665): epididymal secretory protein E1 [K13443]
- ctns (106523864): cystinosin [K12386]
- si:ch1073-513e17.1 (106534012): sialin-like isoform X1 [K12301]
- slc17a5 (106533426): sialin [K12301]
- slc11a2 (106533487): natural resistance-associated macrophage protein 2 isoform X1 [K21398]
- laptm4b (106528361): lysosomal-associated transmembrane protein 4B [K12387]
- laptm4a (106522624): lysosomal-associated transmembrane protein 4A [K12387]
- laptm4b (106515854): lysosomal-associated transmembrane protein 4B-like [K12387]
- abcb9 (106521935): ATP-binding cassette sub-family B member 9 [K05656]
- cd164 (106518649): sialomucin core protein 24 [K06546]
- entpd4 (106520453): ectonucleoside triphosphate diphosphohydrolase 4 isoform X1 [K12305; EC 3.6.1.6]
- sort1 (106513217): sortilin [K12388]
- sort1b (106525759): sortilin-like [K12388]
- si:dkey-159a18.1 (106514773): sortilin-like [K12388]
- cln3 (106528999): battenin isoform X1 [K12389]
- cln5 (106527135): ceroid-lipofuscinosis neuronal protein 5 [K12390]
- mfsd8l1 (106510830): major facilitator superfamily domain-containing protein 8-like [K12307]
- mfsd8 (106537108): major facilitator superfamily domain-containing protein 8 [K12307]
- mfsd8l2 (106530181): major facilitator superfamily domain-containing protein 8-like [K12307]
- si:dkey-192p21.6 (106525611): heparan-alpha-glucosaminide N-acetyltransferase-like isoform X1 [K10532; EC 2.3.1.78]
- hgsnat (106515196): heparan-alpha-glucosaminide N-acetyltransferase-like [K10532; EC 2.3.1.78]
- sumf1 (106518060): sulfatase-modifying factor 1 [K13444; EC 1.8.3.7]
- 106534107: N-acetylglucosamine-1-phosphotransferase subunits alpha/beta-like [K08239; EC 2.7.8.17]
- gnptg (106534822): N-acetylglucosamine-1-phosphotransferase subunit gamma [K10087]
- nagpa (106524898): N-acetylglucosamine-1-phosphodiester alpha-N-acetylglucosaminidase [K01125; EC 3.1.4.45]
- igf2r (106536326): LOW QUALITY PROTEIN: cation-independent mannose-6-phosphate receptor [K06564]
- m6pr (106520488): cation-dependent mannose-6-phosphate receptor isoform X1 [K10089]
- clta (106528333): clathrin light chain A isoform X1 [K04644]
- cltb (106515995): clathrin light chain B isoform X1 [K04645]
- cltcl1 (106519921): clathrin heavy chain 1-like isoform X1 [K04646]
- 106525909: clathrin heavy chain 1 [K04646]
- 106536646: clathrin heavy chain 1-like [K04646]
- ap1g1 (106531554): AP-1 complex subunit gamma-1 isoform X1 [K12391]
- ap1g2 (106514954): AP-1 complex subunit gamma-1-like [K12391]
- ap1b1 (106521667): AP-1 complex subunit beta-1 isoform X1 [K12392]
- ap1m2 (106515243): AP-1 complex subunit mu-2 [K12393]
- ap1m3 (106528254): AP-1 complex subunit mu-1-like [K12393]
- ap1m1 (106516870): AP-1 complex subunit mu-1 [K12393]
- 106532077: AP-1 complex subunit sigma-2-like [K12394]
- ap1s2 (106512429): AP-1 complex subunit sigma-2 isoform X1 [K12394]
- ap1s1 (106526973): AP-1 complex subunit sigma-1A [K12394]
- ap1s3b (106528171): AP-1 complex subunit sigma-1A-like isoform X1 [K12394]
- ap3d1 (106521557): AP-3 complex subunit delta-1 [K12396]
- ap3b1 (106515064): AP-3 complex subunit beta-1 [K12397]
- 106534641: AP-3 complex subunit beta-1-like [K12397]
- ap3b2 (106526402): AP-3 complex subunit beta-2-like isoform X1 [K12397]
- ap3m2 (106524727): AP-3 complex subunit mu-2 [K12398]
- ap3m1 (106520512): AP-3 complex subunit mu-1-like isoform X1 [K12398]
- ap3s2 (106522531): AP-3 complex subunit sigma-2 [K12399]
- ap3s1 (106513670): AP-3 complex subunit sigma-1 isoform X1 [K12399]
- ap4e1 (106521144): AP-4 complex subunit epsilon-1 [K12400]
- ap4b1 (106523020): AP-4 complex subunit beta-1 [K12401]
- ap4m1 (106533650): AP-4 complex subunit mu-1 isoform X1 [K12402]
- ap4s1 (106534273): AP-4 complex subunit sigma-1 [K12403]
- gga3 (106522068): ADP-ribosylation factor-binding protein GGA3 [K12404]
- 106535604: ADP-ribosylation factor-binding protein GGA1-like isoform X1 [K12404]
- 106536600: ADP-ribosylation factor-binding protein GGA3-like [K12404]
- 106533452: ADP-ribosylation factor-binding protein GGA1-like [K12404]
- 106536667: ADP-ribosylation factor-binding protein GGA3-like [K12404]
- gga2 (106522712): ADP-ribosylation factor-binding protein GGA2 [K12404]
- mcoln1a (106515287): mucolipin-1-like [K04992]
- mcoln1b (106517836): mucolipin-1-like isoform X1 [K04992]
- litaf (106532305): lipopolysaccharide-induced tumor necrosis factor-alpha factor [K19363]
- 106520401: cell death-inducing p53-target protein 1 homolog [K19363]
- si:dkeyp-75b4.8 (106519673): lipopolysaccharide-induced tumor necrosis factor-alpha factor homolog [K19363]
- 106528739: lipopolysaccharide-induced tumor necrosis factor-alpha factor homolog [K19363]
- 106531792: cell death-inducing p53-target protein 1 homolog [K19363]

## Compounds on the reference map, across all species
ATP; ADP; D-Mannose; D-Mannose 6-phosphate

## Related pathways
- Other glycan degradation; Glycosaminoglycan degradation; SNARE interactions in vesicular transport; Autophagy - animal; Endocytosis
